Organism: Acinetobacter apis. Proteins placed by automatic annotation (unreviewed entries).

Sub-pathway: 2-amino-4-hydroxy-6-hydroxymethyl-7,8-dihydropteridine diphosphate from 7,8-dihydroneopterin triphosphate
Step 3 of 4: dihydroneopterin aldolase (EC 4.1.2.25). Genes: SAMN05444584_0722 (A0A217EF17)
  7,8-dihydroneopterin = 6-hydroxymethyl-7,8-dihydropterin + glycolaldehyde [RHEA:10540]

Sub-pathway: 7,8-dihydrofolate from 2-amino-4-hydroxy-6-hydroxymethyl-7,8-dihydropteridine diphosphate and 4-aminobenzoate
Step 1 of 2: dihydropteroate synthase (EC 2.5.1.15). Genes: SAMN05444584_0147 (A0A217ECI8)
  (7,8-dihydropterin-6-yl)methyl diphosphate + 4-aminobenzoate = 7,8-dihydropteroate + diphosphate [RHEA:19949]
Step 2 of 2: tetrahydrofolate synthase (EC 6.3.2.17); dihydrofolate synthase (EC 6.3.2.12). Genes: SAMN05444584_1892 (A0A217EHG7)
  (6S)-5,6,7,8-tetrahydrofolyl-(gamma-L-Glu)(n) + L-glutamate + ATP = (6S)-5,6,7,8-tetrahydrofolyl-(gamma-L-Glu)(n+1) + ADP + phosphate + H(+) [RHEA:10580]
  7,8-dihydropteroate + L-glutamate + ATP = 7,8-dihydrofolate + ADP + phosphate + H(+) [RHEA:23584]
  (6R)-5,10-methylenetetrahydrofolyl-(gamma-L-Glu)(n) + L-glutamate + ATP = (6R)-5,10-methylenetetrahydrofolyl-(gamma-L-Glu)(n+1) + ADP + phosphate + H(+) [RHEA:51912]
  10-formyltetrahydrofolyl-(gamma-L-Glu)(n) + L-glutamate + ATP = 10-formyltetrahydrofolyl-(gamma-L-Glu)(n+1) + ADP + phosphate + H(+) [RHEA:51904]

Sub-pathway: 5,6,7,8-tetrahydrofolate from 7,8-dihydrofolate
Step 1 of 1: dihydrofolate reductase (EC 1.5.1.3). Genes: SAMN05444584_1283 (A0A217EGM6)
  (6S)-5,6,7,8-tetrahydrofolate + NADP(+) = 7,8-dihydrofolate + NADPH + H(+) [RHEA:15009]

Not placed at a step:
Other members. Genes: SAMN05444584_0721 (A0A217EE48), SAMN05444584_1209 (A0A217EG04)

Pathway: tetrahydrofolate biosynthesis (cofactor biosynthesis) in Acinetobacter apis.
